Pathway: Biosynthesis of various plant secondary metabolites - Thermococcus chitonophagus
KEGG pathway tch00999
Organism: Thermococcus chitonophagus (Prokaryotes > Archaea > Methanobacteriota > Thermococcus)
Genes are placed on KEGG's reference pathway by orthology. The organism may not use every step.
Class: Metabolism > Biosynthesis of other secondary metabolites

Reactions:
L-Methionine => S-Adenosyl-L-methionine. Orthophosphate + Diphosphate + S-Adenosyl-L-methionine <=> ATP + L-Methionine + H2O (R00177, EC 2.5.1.6). Catalysed by S-adenosylmethionine synthetase: CHITON_2108.
3-Dehydroshikimate => 3,5-Dehydroshikimate. 3-Dehydroshikimate + NADP+ <=> 3,5-Dehydroshikimate + NADPH + H+ (R12885, EC 1.1.1.25). Catalysed by shikimate dehydrogenase: CHITON_1968.
